Organism: Penicillium oxalicum 114-2. Proteins placed by automatic annotation (unreviewed entries).

Sub-pathway: L-alpha-aminoadipate from 2-oxoglutarate
Step 1 of 5: homocitrate synthase (EC 2.3.3.14). Genes: PDE_03916 (S7ZE88)
  acetyl-CoA + 2-oxoglutarate + H2O = (2R)-homocitrate + CoA + H(+) [RHEA:12929]
Step 3 of 5: homoaconitate hydratase (EC 4.2.1.36). Genes: PDE_01046 (S7Z6D5)
  (2R,3S)-homoisocitrate = cis-homoaconitate + H2O [RHEA:15485]

Sub-pathway: L-lysine from L-alpha-aminoadipate (fungal route)
Step 1 of 3: L-2-aminoadipate reductase (EC 1.2.1.95); L-aminoadipate-semialdehyde dehydrogenase (EC 1.2.1.31). Genes: PDE_08437 (S7ZRX2)
  (S)-2-amino-6-oxohexanoate + AMP + diphosphate + NADP(+) = L-2-aminoadipate + NADPH + ATP + H(+) [RHEA:46936]
  (S)-2-amino-6-oxohexanoate + NAD(+) + H2O = L-2-aminoadipate + NADH + 2 H(+) [RHEA:12308]
  (S)-2-amino-6-oxohexanoate + NADP(+) + H2O = L-2-aminoadipate + NADPH + 2 H(+) [RHEA:12304]
Step 3 of 3: saccharopine dehydrogenase (NAD(+), L-lysine-forming) (EC 1.5.1.7). Genes: PDE_04805 (S7ZGS4)
  L-saccharopine + NAD(+) + H2O = L-lysine + 2-oxoglutarate + NADH + H(+) [RHEA:12440]

Pathway: L-lysine biosynthesis via AAA pathway (amino-acid biosynthesis) in Penicillium oxalicum 114-2.
